Riboflavin biosynthesis in Methylobacterium gossipiicola

Class: Cofactor biosynthesis. Proteins placed by automatic annotation (unreviewed entries).

Sub-pathway: 2-hydroxy-3-oxobutyl phosphate from D-ribulose 5-phosphate
Step 1 of 1: 3,4-dihydroxy-2-butanone-4-phosphate synthase (EC 4.1.99.12). Genes: ribB (SAMN05192565_104102, A0A1I2S8J0)
  D-ribulose 5-phosphate = (2S)-2-hydroxy-3-oxobutyl phosphate + formate + H(+) [RHEA:18457]

Sub-pathway: 5-amino-6-(D-ribitylamino)uracil from GTP
Step 2 of 4: diaminohydroxyphosphoribosylaminopyrimidine deaminase (EC 3.5.4.26); 5-amino-6-(5-phosphoribosylamino)uracil reductase (EC 1.1.1.193). Genes: SAMN05192565_10191 (A0A1I2QEG3)
  2,5-diamino-6-hydroxy-4-(5-phosphoribosylamino)-pyrimidine + H2O + H(+) = 5-amino-6-(5-phospho-D-ribosylamino)uracil + NH4(+) [RHEA:21868]
  5-amino-6-(5-phospho-D-ribitylamino)uracil + NADP(+) = 5-amino-6-(5-phospho-D-ribosylamino)uracil + NADPH + H(+) [RHEA:17845]

Sub-pathway: riboflavin from 2-hydroxy-3-oxobutyl phosphate and 5-amino-6-(D-ribitylamino)uracil
Step 1 of 2: 6,7-dimethyl-8-ribityllumazine synthase (EC 2.5.1.78). Genes: ribH (SAMN05192565_10193, A0A1I2QEV8)
  (2S)-2-hydroxy-3-oxobutyl phosphate + 5-amino-6-(D-ribitylamino)uracil = 6,7-dimethyl-8-(1-D-ribityl)lumazine + phosphate + 2 H2O + H(+) [RHEA:26152]
